AMP biosynthesis via de novo pathway in Lentilactobacillus farraginis DSM 18382 = JCM 14108

Class: Purine metabolism. Proteins placed by automatic annotation (unreviewed entries).

Sub-pathway: AMP from IMP
Step 1 of 2: adenylosuccinate synthase (EC 6.3.4.4). Genes: purA (FD41_GL002700, A0A0R1W1Y9)
  IMP + L-aspartate + GTP = N(6)-(1,2-dicarboxyethyl)-AMP + GDP + phosphate + 2 H(+) [RHEA:15753]
Step 2 of 2: adenylosuccinate lyase (EC 4.3.2.2). Genes: FD41_GL002701 (A0A0R1VU69)
  (2S)-2-[5-amino-1-(5-phospho-beta-D-ribosyl)imidazole-4-carboxamido]succinate = 5-amino-1-(5-phospho-beta-D-ribosyl)imidazole-4-carboxamide + fumarate [RHEA:23920]
  N(6)-(1,2-dicarboxyethyl)-AMP = fumarate + AMP [RHEA:16853]
